Organism: Hyaloscypha hepaticicola. Proteins placed by automatic annotation (unreviewed entries).

Other members. Genes: NA56DRAFT_599857 (A0A2J6Q651)

Pathway: 7,8-dihydroneopterin triphosphate biosynthesis (cofactor biosynthesis) in Hyaloscypha hepaticicola.
